Phosphatidylglycerol biosynthesis in Polynucleobacter wuianus

Class: Phospholipid metabolism. Proteins placed by automatic annotation (unreviewed entries).

Sub-pathway: phosphatidylglycerol from CDP-diacylglycerol
Step 2 of 2: phosphatidylglycerophosphatase (EC 3.1.3.27). Genes: A8O14_01200 (A0A191UCR5)
  a 1,2-diacyl-sn-glycero-3-phospho-(1'-sn-glycero-3'-phosphate) + H2O = a 1,2-diacyl-sn-glycero-3-phospho-(1'-sn-glycerol) + phosphate [RHEA:33751]
